A KEGG organism pathway
Organism: Halomicronema hongdechloris (Prokaryotes > Bacteria > Cyanobacteriota > Halomicronema)
Projected from a reference pathway through KEGG orthologs, so not all of it need apply to this organism.
Only part of this genome's gene assignments is listed here.

Reactions
* Acrylamide => Acrylic acid. Acrylic acid + Ammonia <=> Acrylamide + H2O (R05551, EC 3.5.1.4). Catalysed by amidase: XM38_001060.
* 2-Phenylacetamide => Phenylacetic acid. 2-Phenylacetamide + H2O <=> Phenylacetic acid + Ammonia (R02540, EC 3.5.1.4). Catalysed by amidase: XM38_001060.

The pathway described above: Styrene degradation - Halomicronema hongdechloris
KEGG pathway hhg00643
Class: Metabolism > Xenobiotics biodegradation and metabolism
